Taurine and hypotaurine metabolism in Galactobacillus timonensis
Subsystem of 2041840.3 (emmamglass/ProbioticsAndWomensHealth), a genome-scale metabolic model of Galactobacillus timonensis. It holds 3 reactions and 4 genes.
The model file names no subsystems; reactions are grouped by the subsystem or pathway that their identifiers have in BiGG, VMH, KEGG or MetaCyc, so a group may be only a fragment of its pathway.
Identifiers like ibu:IB211_01349 are KEGG genes, often of other species, which seem to stand in for this genome's matching genes.

reaction | equation | compartment | EC | gene rule | PMID
(5-L-Glutamyl)-Peptide:Taurine 5-Glutamyltransferase | Taurine + (5-L-Glutamyl)-peptide <=> 5-Glutamyl-taurine + Peptide | cytosol | 2.3.2.2 | ibu:IB211_01349 | -
Acetate Kinase (Ec:2.7.2.1) | ATP + Acetate <=> ADP + Acetylphosphate | cytosol | 2.7.2.1, 2.7.2.15 | eba:ebA4979 or aarg:Aargi30884_03890 | -
Acetyl-Coa:Phosphate Acetyltransferase | Phosphate + Acetyl-CoA <=> CoA + Acetylphosphate | cytosol | 2.3.1.8 | cso:CLS_27760 | -

Genes: ibu:IB211_01349, eba:ebA4979, aarg:Aargi30884_03890, cso:CLS_27760